Organism: Helianthus annuus
Source: MapMan bin assignment (PLAZA 5.0)

Genes assigned to this bin (3):
- HanXRQChr04g0104381
- HanXRQChr10g0307551
- HanXRQChr09g0268361

MapMan bin: Phytohormone action > jasmonic acid > biosynthesis > allene oxidase synthase (AOS)
Identifier: 11.7.1.3
Parent bin: Phytohormone action > jasmonic acid > biosynthesis
